Organism: Xenorhabdus kozodoii. Proteins placed by automatic annotation (unreviewed entries).

Sub-pathway: D-alanine from L-alanine
Step 1 of 1: alanine racemase (EC 5.1.1.1). Genes: Xkoz_02029 (A0A2D0LCL9), Xkoz_01016 (A0A2D0LEQ4)
  L-alanine = D-alanine [RHEA:20249]

Pathway: D-alanine biosynthesis (amino-acid biosynthesis) in Xenorhabdus kozodoii.
